Glycerolipid metabolism - Chitinimonas arctica
KEGG pathway cari00561
Organism: Chitinimonas arctica (Prokaryotes > Bacteria > Betaproteobacteria > Chitinimonas)
Genes are placed on KEGG's reference pathway by orthology. The organism may not use every step.
Class: Metabolism > Lipid metabolism

Acylglycerol degradation (module M00098, partly present)
1) Triacylglycerol => 1,2-Diacyl-sn-glycerol. Triacylglycerol + H2O <=> 1,2-Diacyl-sn-glycerol + Fatty acid (R02250, EC 3.1.1.3). Catalysed by triacylglycerol lipase: FNU76_09865.
2) 1,2-Diacyl-sn-glycerol => 1-Acylglycerol. 1,2-Diacyl-sn-glycerol + H2O <=> 1-Acylglycerol + Fatty acid (R02687, EC 3.1.1.3). Catalysed by triacylglycerol lipase: FNU76_09865.
3) 1-Acylglycerol => Glycerol. Reaction R01351. No gene is listed for this step.

Further reactions
* sn-Glycerol 3-phosphate => 1-Acyl-sn-glycerol 3-phosphate. sn-Glycerol 3-phosphate + Acyl-CoA <=> 1-Acyl-sn-glycerol 3-phosphate + CoA (R00851, EC 2.3.1.15). Catalysed by glycerol-3-phosphate O-acyltransferase: plsB (FNU76_12530).
* 1-Acyl-sn-glycerol 3-phosphate => Phosphatidate. Phosphatidate + CoA <=> 1-Acyl-sn-glycerol 3-phosphate + Acyl-CoA (R02241, EC 2.3.1.51). Catalysed by 1-acyl-sn-glycerol-3-phosphate acyltransferase: FNU76_08255, FNU76_09830.
* 1,2-Diacyl-sn-glycerol => Triacylglycerol. Triacylglycerol + CoA <=> 1,2-Diacyl-sn-glycerol + Acyl-CoA (R02251, EC 2.3.1.20). Catalysed by wax synthase / diacylglycerol O-acyltransferase: FNU76_19975.
* Glycerol => sn-Glycerol 3-phosphate. ATP + Glycerol <=> ADP + sn-Glycerol 3-phosphate (R00847, EC 2.7.1.30). Catalysed by glycerol kinase: glpK (FNU76_02945).
* Acyl phosphate + sn-Glycerol 3-phosphate => 1-Acyl-sn-glycerol 3-phosphate. Acyl phosphate + sn-Glycerol 3-phosphate <=> 1-Acyl-sn-glycerol 3-phosphate + Orthophosphate (R12241, EC 2.3.1.275). Catalysed by acyl phosphate:glycerol-3-phosphate acyltransferase: plsY (FNU76_22325).
* 1,2-Diacyl-sn-glycerol => Phosphatidate. ATP + 1,2-Diacyl-sn-glycerol <=> ADP + Phosphatidate (R02240, EC 2.7.1.107). Catalysed by diacylglycerol kinase (ATP): FNU76_11460.
* 1,2-Diacyl-sn-glycerol => 1,2-Diacyl-3-alpha-D-glucosyl-sn-glycerol. UDP-glucose + 1,2-Diacyl-sn-glycerol <=> UDP + 1,2-Diacyl-3-alpha-D-glucosyl-sn-glycerol (R10850, EC 2.4.1.337). Catalysed by 1,2-diacylglycerol 3-alpha-glucosyltransferase: FNU76_02775.
* D-Glyceraldehyde <=> D-Glycerate. D-Glyceraldehyde + NAD+ + H2O <=> D-Glycerate + NADH + H+ (R01752, EC 1.2.1.3). Catalysed by aldehyde dehydrogenase (NAD+): FNU76_16185.
* D-Glycerate => 2-Phospho-D-glycerate. D-Glycerate + ATP <=> 2-Phospho-D-glycerate + ADP (R08572, EC 2.7.1.165). Catalysed by glycerate 2-kinase: FNU76_23715.
* Acyl-[acyl-carrier protein] => Acyl phosphate. Acyl-[acyl-carrier protein] + Orthophosphate <=> Acyl phosphate + Acyl-carrier protein (R12240, EC 2.3.1.274). Catalysed by phosphate acyltransferase: plsX (FNU76_16860).
